N-acetylmuramate degradation in Actinopolyspora xinjiangensis

Class: Amino-sugar metabolism. Proteins placed by automatic annotation (unreviewed entries).

Member: N-acetylmuramic acid 6-phosphate etherase (EC 4.2.1.126). Genes: murQ (SAMN04487905_11719, A0A1H0WX37)
  N-acetyl-D-muramate 6-phosphate + H2O = N-acetyl-D-glucosamine 6-phosphate + (R)-lactate [RHEA:26410]
